AGORA2 Bacillus cereus subsp cytotoxis NVH 391 98: Transport, extracellular (part 2 of 2)
Organism: Bacillus cereus subsp cytotoxis NVH 391 98
192 reactions and 167 genes.

91. Glycyl-L-methionine transport via ABC system
   ATP [cytosol] + Glycyl-L-methionine [extracellular space] + H2O [cytosol] → ADP [cytosol] + Glycyl-L-methionine [cytosol] + H+ [cytosol] + phosphate [cytosol]
   Genes: (BCER98_RS04955 or BCER98_RS01290 or BCER98_RS01120) or (BCER98_RS03120 or opp3C or BCER98_RS01110 or opp4C) or (BCER98_RS03135 or BCER98_RS01115 or BCER98_RS04950 or BCER98_RS01285) or (BCER98_RS01125 or BCER98_RS07680 or BCER98_RS09945 or BCER98_RS01270 or BCER98_RS11410 or opp4A or BCER98_RS04965 or BCER98_RS11415 or BCER98_RS07565 or BCER98_RS08020)
   MetaNetX MNXR66730

92. Glycyl-L-phenylalanine transport via ABC system
   ATP [cytosol] + Glycylphenylalanine [extracellular space] + H2O [cytosol] → ADP [cytosol] + Glycylphenylalanine [cytosol] + H+ [cytosol] + phosphate [cytosol]
   Genes: (BCER98_RS01120 or BCER98_RS04955 or BCER98_RS01290) or (BCER98_RS01110 or opp3C or BCER98_RS03120 or opp4C) or (BCER98_RS01285 or BCER98_RS04950 or BCER98_RS01115 or BCER98_RS03135) or (opp4A or BCER98_RS01270 or BCER98_RS11410 or BCER98_RS07680 or BCER98_RS09945 or BCER98_RS01125 or BCER98_RS08020 or BCER98_RS11415 or BCER98_RS07565 or BCER98_RS04965)
   MetaNetX MNXR29610

93. Glycyl-L-proline transport via ABC system
   ATP [cytosol] + Glycylproline [extracellular space] + H2O [cytosol] → ADP [cytosol] + Glycylproline [cytosol] + H+ [cytosol] + phosphate [cytosol]
   Genes: (BCER98_RS04955 or BCER98_RS01290 or BCER98_RS01120) or (opp4C or BCER98_RS03120 or opp3C or BCER98_RS01110) or (BCER98_RS03135 or BCER98_RS01115 or BCER98_RS01285 or BCER98_RS04950) or (BCER98_RS07565 or BCER98_RS11415 or BCER98_RS04965 or BCER98_RS08020 or BCER98_RS09945 or BCER98_RS07680 or BCER98_RS01125 or opp4A or BCER98_RS11410 or BCER98_RS01270)
   MetaNetX MNXR27780

94. Glycyl-L-tyrosine transport via ABC system
   ATP [cytosol] + Glycyl-L-tyrosine [extracellular space] + H2O [cytosol] → ADP [cytosol] + Glycyl-L-tyrosine [cytosol] + H+ [cytosol] + phosphate [cytosol]
   Genes: (BCER98_RS01120 or BCER98_RS04955 or BCER98_RS01290) or (opp4C or opp3C or BCER98_RS01110 or BCER98_RS03120) or (BCER98_RS01115 or BCER98_RS03135 or BCER98_RS04950 or BCER98_RS01285) or (BCER98_RS11415 or BCER98_RS07565 or BCER98_RS04965 or BCER98_RS08020 or BCER98_RS07680 or BCER98_RS09945 or BCER98_RS01125 or opp4A or BCER98_RS01270 or BCER98_RS11410)
   MetaNetX MNXR29611

95. H2O Transport via Diffusion
   H2O [extracellular space] ⇌ H2O [cytosol]
   MetaNetX MNXR98641

96. h2s transport (diffusion)
   Hydrogen sulfide [extracellular space] ⇌ Hydrogen sulfide [cytosol]
   MetaNetX MNXR31666

97. Heme transport via ABC system, EC 3.6.3.41
   ATP [cytosol] + H2O [cytosol] + Protoheme [extracellular space] → ADP [cytosol] + H+ [cytosol] + Protoheme [cytosol] + phosphate [cytosol]
   MetaNetX MNXR76153

98. hexanesulfonate transport via ABC system
   ATP [cytosol] + H2O [cytosol] + hexanesulfonate [extracellular space] → ADP [cytosol] + H+ [cytosol] + hexanesulfonate [cytosol] + phosphate [cytosol]
   Genes: BCER98_RS10250 and BCER98_RS10260 and BCER98_RS10255
   MetaNetX MNXR79916

99. Mercury (Hg+2) ABC transporter
   ATP [cytosol] + H2O [cytosol] + Hg2+ [cytosol] → ADP [cytosol] + H+ [cytosol] + Hg2+ [extracellular space] + phosphate [cytosol]
   Genes: BCER98_RS02965 or BCER98_RS02290
   MetaNetX MNXR2956

100. Transport of L-Histidine by Y+ Transporter
   L-histidine [cytosol] ⇌ L-histidine [extracellular space]
   Genes: 315749.4.2481_16.peg

101. Hypoxanthine transport irreversible
   Hypoxanthine [extracellular space] → Hypoxanthine [cytosol]
   Genes: BCER98_RS03630

102. L-isoleucine reversible transport via proton symport
   H+ [extracellular space] + L-isoleucine [extracellular space] ⇌ H+ [cytosol] + L-isoleucine [cytosol]
   Genes: brnQ3 or brnQ6 or brnQ1 or brnQ2 or brnQ4
   MetaNetX MNXR3095

103. Transport of L-Isoleucine  via Sodium Symport
   L-isoleucine [extracellular space] + Sodium [extracellular space] → L-isoleucine [cytosol] + Sodium [cytosol]
   Genes: 315749.4.1192_27.peg or 315749.4.1590_27.peg or 315749.4.3307_27.peg
   MetaNetX MNXR100823

104. Inosine Transport in via Proton Symport, Reversible
   H+ [extracellular space] + Inosine [extracellular space] ⇌ H+ [cytosol] + Inosine [cytosol]
   Genes: BCER98_RS18395 or BCER98_RS17940
   MetaNetX MNXR100850

105. isethionate transport via ABC system
   ATP [cytosol] + H2O [cytosol] + Isethionic acid [extracellular space] → ADP [cytosol] + H+ [cytosol] + Isethionic acid [cytosol] + phosphate [cytosol]
   Genes: BCER98_RS10255 and BCER98_RS10260 and BCER98_RS10250
   MetaNetX MNXR3136

106. Isoniazid permease
   Isoniazid [extracellular space] ⇌ Isoniazid [cytosol]

107. L-cysteate transport via ABC system
   L-cysteate(1-) [extracellular space] + ATP [cytosol] + H2O [cytosol] → L-cysteate(1-) [cytosol] + ADP [cytosol] + H+ [cytosol] + phosphate [cytosol]
   Genes: BCER98_RS10250 and BCER98_RS10255 and BCER98_RS10260
   MetaNetX MNXR27800

108. L-leucine reversible transport via proton symport
   H+ [extracellular space] + L-leucine [extracellular space] ⇌ H+ [cytosol] + L-leucine [cytosol]
   Genes: brnQ4 or brnQ2 or brnQ1 or brnQ6 or brnQ3
   MetaNetX MNXR3223

109. Transport of L-Leucine via Sodium Symport
   L-leucine [extracellular space] + Sodium [extracellular space] → L-leucine [cytosol] + Sodium [cytosol]
   Genes: 315749.4.1192_27.peg or 315749.4.1590_27.peg or 315749.4.3307_27.peg
   MetaNetX MNXR101056

110. L-lysine transport out via proton antiport (cytoplasm to extracellular)
   H+ [extracellular space] + L-lysine [cytosol] → H+ [cytosol] + L-lysine [extracellular space]
   Genes: BCER98_RS07510 or BCER98_RS09645

111. L-Lactate Reversible Transport via Proton Symport
   H+ [extracellular space] + L-lactate [extracellular space] ⇌ H+ [cytosol] + L-lactate [cytosol]
   Genes: BCER98_RS18985 or BCER98_RS18985 or BCER98_RS03005 or BCER98_RS03005 or BCER98_RS05205
   MetaNetX MNXR101277

112. maltohexaose transport via ABC system
   ATP [cytosol] + H2O [cytosol] + Maltohexaose [extracellular space] → ADP [cytosol] + H+ [cytosol] + Maltohexaose [cytosol] + phosphate [cytosol]
   Genes: BCER98_RS13725 or malD or BCER98_RS13745 or BCER98_RS13730
   MetaNetX MNXR55687

113. Maltotriose transport via ABC system, EC 3.6.3
   ATP [cytosol] + H2O [cytosol] + maltotriose [extracellular space] → ADP [cytosol] + H+ [cytosol] + maltotriose [cytosol] + phosphate [cytosol]
   Genes: BCER98_RS13730 and malD and BCER98_RS13725 and BCER98_RS13745
   MetaNetX MNXR55689

114. maltose transport via ABC system, EC 3.6.3.19
   ATP [cytosol] + H2O [cytosol] + Maltose [extracellular space] → ADP [cytosol] + H+ [cytosol] + Maltose [cytosol] + phosphate [cytosol]
   Genes: BCER98_RS13745 or (BCER98_RS13725 and malD and BCER98_RS13730)
   MetaNetX MNXR3403

115. maltose transport via PEP:Pyr PTS
   Maltose [extracellular space] + Phosphoenolpyruvate [cytosol] → Maltose 6-phosphate [cytosol] + Pyruvate [cytosol]
   Genes: unknown gene and BCER98_RS02090 and BCER98_RS02090 and ptsP
   MetaNetX MNXR3404

116. Malate transport via proton symport (2 H)
   2 H+ [extracellular space] + L-malate [extracellular space] → 2 H+ [cytosol] + L-malate [cytosol]
   Genes: BCER98_RS11420
   MetaNetX MNXR3407

117. D-mannose transport via PEP:Pyr PTS
   D-Mannose [extracellular space] + Phosphoenolpyruvate [cytosol] → D-Mannose 6-phosphate [cytosol] + Pyruvate [cytosol]
   Genes: BCER98_RS06290 and BCER98_RS06290 and BCER98_RS06290 and unknown gene and ptsP
   MetaNetX MNXR3429

118. Methanol Diffusion
   methanol [extracellular space] ⇌ methanol [cytosol]
   MetaNetX MNXR101464

119. L-methionyl-L-alanine transport via ABC system
   ATP [cytosol] + H2O [cytosol] + L-methionyl-L-alanine [extracellular space] → ADP [cytosol] + H+ [cytosol] + L-methionyl-L-alanine [cytosol] + phosphate [cytosol]
   Genes: (BCER98_RS01120 or BCER98_RS04955 or BCER98_RS01290) or (opp4C or BCER98_RS01110 or opp3C or BCER98_RS03120) or (BCER98_RS03135 or BCER98_RS01115 or BCER98_RS01285 or BCER98_RS04950) or (opp4A or BCER98_RS01270 or BCER98_RS11410 or BCER98_RS07680 or BCER98_RS09945 or BCER98_RS01125 or BCER98_RS08020 or BCER98_RS11415 or BCER98_RS07565 or BCER98_RS04965)
   MetaNetX MNXR79907

120. D-methionine transport via ABC system
   ATP [cytosol] + H2O [cytosol] + D-Methionine [extracellular space] → ADP [cytosol] + H+ [cytosol] + D-Methionine [cytosol] + phosphate [cytosol]
   Genes: unknown gene and (BCER98_RS18115 or BCER98_RS01775) and (metQ or BCER98_RS01780 or metQ or BCER98_RS01780)
   MetaNetX MNXR3489

121. L-methionine S-oxide transport via ABC system
   ATP [cytosol] + H2O [cytosol] + L-Methionine Sulfoxide [extracellular space] → ADP [cytosol] + H+ [cytosol] + L-Methionine Sulfoxide [cytosol] + phosphate [cytosol]
   Genes: (BCER98_RS18115 or BCER98_RS01775) and unknown gene and (BCER98_RS01780 or metQ or BCER98_RS01780 or metQ)
   MetaNetX MNXR3496

122. L-methionine R-oxide transport via ABC system
   ATP [cytosol] + H2O [cytosol] + L-methionine-R-sulfoxide [extracellular space] → ADP [cytosol] + H+ [cytosol] + L-methionine-R-sulfoxide [cytosol] + phosphate [cytosol]
   Genes: unknown gene and (BCER98_RS01775 or BCER98_RS18115) and (metQ or BCER98_RS01780 or BCER98_RS01780 or metQ)
   MetaNetX MNXR27805

123. L-methionine transport via ABC system
   ATP [cytosol] + H2O [cytosol] + L-methionine [extracellular space] → ADP [cytosol] + H+ [cytosol] + L-methionine [cytosol] + phosphate [cytosol]
   Genes: 315749.4.300_23.peg or 315749.4.301_24.peg or 315749.4.302_25.peg or 315749.4.3653_25.peg or 315749.4.3654_24.peg or 315749.4.3655_23.peg
   MetaNetX MNXR3503

124. L-methionine reversible transport via proton symport
   H+ [extracellular space] + L-methionine [extracellular space] ⇌ H+ [cytosol] + L-methionine [cytosol]
   Genes: 315749.4.1186.peg

125. Menaquinone Secretion/ Uptake (Menaquinone 8)
   Menaquinone 8 [cytosol] ⇌ Menaquinone 8 [extracellular space]

126. mannitol transport via PEP:Pyr PTS
   D-Mannitol [extracellular space] + Phosphoenolpyruvate [cytosol] → D-Mannitol 1-phosphate [cytosol] + Pyruvate [cytosol]
   Genes: unknown genes and ptsP
   MetaNetX MNXR38088

127. manganese transport via ABC system, EC 3.6.3.35
   ATP [cytosol] + H2O [cytosol] + Mn2+ [extracellular space] → ADP [cytosol] + H+ [cytosol] + Mn2+ [cytosol] + phosphate [cytosol]
   Genes: BCER98_RS18360 and unknown gene and BCER98_RS18365 and BCER98_RS18355
   MetaNetX MNXR19986

128. manganese transport in via proton symport
   H+ [extracellular space] + Mn2+ [extracellular space] → H+ [cytosol] + Mn2+ [cytosol]
   Genes: BCER98_RS07690
   MetaNetX MNXR69476

129. molybdate transport via ABC system, EC 3.6.3.29
   ATP [cytosol] + H2O [cytosol] + Molybdate [extracellular space] → ADP [cytosol] + H+ [cytosol] + Molybdate [cytosol] + phosphate [cytosol]
   Genes: BCER98_RS01180
   MetaNetX MNXR3623

130. MOPS transport via ABC system
   ATP [cytosol] + H2O [cytosol] + 3-(n-Morpholino)Propanesulfonic Acid [extracellular space] → ADP [cytosol] + H+ [cytosol] + 3-(n-Morpholino)Propanesulfonic Acid [cytosol] + phosphate [cytosol]
   Genes: BCER98_RS10255 and BCER98_RS10260 and BCER98_RS10250
   MetaNetX MNXR79918

131. Menaquinone 7 secretion
   Menaquinone 7 [cytosol] → Menaquinone 7 [extracellular space]

132. methanesulfonate transport via ABC system (periplasm)
   ATP [cytosol] + H2O [cytosol] + methanesulfonate [extracellular space] → ADP [cytosol] + H+ [cytosol] + methanesulfonate [cytosol] + phosphate [cytosol]
   Genes: BCER98_RS10250 and BCER98_RS10255 and BCER98_RS10260
   MetaNetX MNXR3635

133. Uptake of Nicotinic Acid
   Nicotinate [extracellular space] → Nicotinate [cytosol]
   Genes: 315749.4.4006.peg
   MetaNetX MNXR3743

134. Sodium Proton Antiporter (H:Na Is 1:1)
   H+ [extracellular space] + Sodium [cytosol] ⇌ H+ [cytosol] + Sodium [extracellular space]
   Genes: BCER98_RS03805 or BCER98_RS03290 or (BCER98_RS03290 and (nhaC or nhaC))
   MetaNetX MNXR101803

135. Transport of Ammonium ion, EC 3.2.1.18
   Ammonium [extracellular space] ⇌ Ammonium [cytosol]
   MetaNetX MNXR82602

136. nitrate transport in via proton symport
   H+ [extracellular space] + Nitrate [extracellular space] → H+ [cytosol] + Nitrate [cytosol]
   Genes: BCER98_RS17070
   MetaNetX MNXR3846

137. nitrate transport in via nitrite antiport
   Nitrite [cytosol] + Nitrate [extracellular space] → Nitrite [extracellular space] + Nitrate [cytosol]
   Genes: 315749.4.3462_9.peg

138. O2 transport in via diffusion
   O2 [extracellular space] → O2 [cytosol]

139. Orotate Transporter
   H+ [extracellular space] + Orotate [extracellular space] → H+ [cytosol] + Orotate [cytosol]

140. Oxalate secretion by diffusion
   oxalate(2-) [cytosol] → oxalate(2-) [extracellular space]

141. Lead (Pb+2) ABC transporter
   ATP [cytosol] + H2O [cytosol] + Lead [cytosol] → ADP [cytosol] + H+ [cytosol] + Lead [extracellular space] + phosphate [cytosol]
   Genes: BCER98_RS02965 or BCER98_RS02290
   MetaNetX MNXR94339

142. pimelate transport via diffusion, reversible
   Pimelate [extracellular space] ⇌ Pimelate [cytosol]

143. phosphate transport via ABC system, EC 3.6.3.27
   ATP [cytosol] + H2O [cytosol] + phosphate [extracellular space] → ADP [cytosol] + H+ [cytosol] + 2 phosphate [cytosol]
   Genes: (pstA or pstA) and (pstC or pstC) and pstB and (BCER98_RS03370 or BCER98_RS15130)
   MetaNetX MNXR4293

144. PIt6b irreversible
   H+ [extracellular space] + phosphate [extracellular space] → H+ [cytosol] + phosphate [cytosol]
   Genes: BCER98_RS06325

145. PIt7ir
   3 Sodium [extracellular space] + phosphate [extracellular space] → 3 Sodium [cytosol] + phosphate [cytosol]
   Genes: BCER98_RS03720

146. Pantothenate sodium symporter
   Sodium [extracellular space] + (R)-Pantothenate [extracellular space] → Sodium [cytosol] + (R)-Pantothenate [cytosol]
   Genes: 315749.4.2291_1.peg or 315749.4.2372_1.peg
   MetaNetX MNXR103054

147. Diphosphate export via proton symport
   H+ [cytosol] + Diphosphate [cytosol] → H+ [extracellular space] + Diphosphate [extracellular space]
   Genes: BCER98_RS06325
   MetaNetX MNXR29077

148. Transport of Proline via Pat4
   L-proline [extracellular space] ⇌ L-proline [cytosol]
   Genes: BCER98_RS16115 or BCER98_RS07640
   MetaNetX MNXR4457

149. L proline transport in via proton symport
   H+ [extracellular space] + L-proline [extracellular space] → H+ [cytosol] + L-proline [cytosol]
   Genes: BCER98_RS16115 or BCER98_RS07640

150. Na+/Proline-L Symporter
   Sodium [extracellular space] + L-proline [extracellular space] → Sodium [cytosol] + L-proline [cytosol]
   Genes: putP
   MetaNetX MNXR103197

151. Putrescine-ABC transport, EC 3.6.3.31
   ATP [cytosol] + H2O [cytosol] + Putrescine [extracellular space] → ADP [cytosol] + H+ [cytosol] + phosphate [cytosol] + Putrescine [cytosol]
   Genes: unknown genes and BCER98_RS05490 and potA and BCER98_RS05495 and BCER98_RS05500 and unknown gene
   MetaNetX MNXR29076

152. riboflavin transport in via proton symport reversible
   H+ [extracellular space] + Riboflavin [extracellular space] ⇌ H+ [cytosol] + Riboflavin [cytosol]
   Genes: BCER98_RS06460
   MetaNetX MNXR4624

153. Riboflavin Transport (ATP Dependent)
   ATP [cytosol] + H2O [cytosol] + Riboflavin [extracellular space] → ADP [cytosol] + H+ [cytosol] + phosphate [cytosol] + Riboflavin [cytosol]
   Genes: 315749.4.1237.peg
   MetaNetX MNXR104031

154. salicin transport via PEP:Pyr PTS
   Phosphoenolpyruvate [cytosol] + Salicin [extracellular space] → Pyruvate [cytosol] + Salicin 6-phosphate [cytosol]
   Genes: ptsP and BCER98_RS04385 and BCER98_RS04385 and BCER98_RS04385 and unknown gene
   MetaNetX MNXR55898

155. D sorbitol transport via PEPPyr PTS
   Phosphoenolpyruvate [cytosol] + D-glucitol [extracellular space] → Pyruvate [cytosol] + D-Sorbitol 6-phosphate [cytosol]
   Genes: unknown genes and ptsP
   MetaNetX MNXR4785

156. L-serine reversible transport via proton symport
   H+ [extracellular space] + L-serine [extracellular space] ⇌ H+ [cytosol] + L-serine [cytosol]
   Genes: BCER98_RS03275
   MetaNetX MNXR104352

157. sulfate transport in via proton symport
   H+ [extracellular space] + sulfate [extracellular space] ⇌ H+ [cytosol] + sulfate [cytosol]
   Genes: BCER98_RS03105
   MetaNetX MNXR4870

158. spermidine transport via ABC system, EC 3.6.3.31
   ATP [cytosol] + H2O [cytosol] + Spermidine [extracellular space] → ADP [cytosol] + H+ [cytosol] + phosphate [cytosol] + Spermidine [cytosol]
   Genes: BCER98_RS05490 and potA and unknown genes and BCER98_RS05500 and BCER98_RS05495
   MetaNetX MNXR29075

159. sucrose transport via PEP:Pyr PTS, EC 2.7.1.69
   Phosphoenolpyruvate [cytosol] + Sucrose [extracellular space] → Pyruvate [cytosol] + Sucrose 6-phosphate [cytosol]
   Genes: ptsP and unknown genes
   MetaNetX MNXR4963

160. sulfoacetate transport via ABC system
   ATP [cytosol] + H2O [cytosol] + sulfoacetate [extracellular space] → ADP [cytosol] + H+ [cytosol] + phosphate [cytosol] + sulfoacetate [cytosol]
   Genes: BCER98_RS10255 and BCER98_RS10260 and BCER98_RS10250
   MetaNetX MNXR4964

161. taurine transport via ABC system, EC 3.6.3.36
   ATP [cytosol] + H2O [cytosol] + Taurine [extracellular space] → ADP [cytosol] + H+ [cytosol] + phosphate [cytosol] + Taurine [cytosol]
   Genes: BCER98_RS10250 and BCER98_RS10255 and BCER98_RS10260
   MetaNetX MNXR4988

162. Thymidine Transport in via Proton Symport Reversible
   H+ [extracellular space] + Thymidine [extracellular space] ⇌ H+ [cytosol] + Thymidine [cytosol]
   Genes: BCER98_RS18395 or BCER98_RS17940
   MetaNetX MNXR5042

163. thiamine transport via ABC system
   ATP [cytosol] + H2O [cytosol] + Thiamin [extracellular space] → ADP [cytosol] + H+ [cytosol] + phosphate [cytosol] + Thiamin [cytosol]
   Genes: 315749.4.3525_25.peg or 315749.4.3526_24.peg or 315749.4.385_24.peg or 315749.4.386_23.peg or 315749.4.387_25.peg or 315749.4.635_25.peg or 315749.4.636_24.peg or 315749.4.637_23.peg
   MetaNetX MNXR5051

164. L-threonine reversible transport via proton symport
   H+ [extracellular space] + L-threonine [extracellular space] ⇌ H+ [cytosol] + L-threonine [cytosol]
   MetaNetX MNXR5067

165. trehalose transport via PEP:Pyr PTS, EC 2.7.1.69
   Phosphoenolpyruvate [cytosol] + Trehalose [extracellular space] → Pyruvate [cytosol] + alpha,alpha-Trehalose 6-phosphate [cytosol]
   Genes: unknown genes and ptsP and unknown gene
   MetaNetX MNXR5126

166. L-tryptophan reversible transport via proton symport
   H+ [extracellular space] + L-tryptophan [extracellular space] ⇌ H+ [cytosol] + L-tryptophan [cytosol]
   MetaNetX MNXR5145

167. L-tyrosine reversible transport via proton symport
   H+ [extracellular space] + L-tyrosine [extracellular space] ⇌ H+ [cytosol] + L-tyrosine [cytosol]
   MetaNetX MNXR5180

168. uracil transport in via proton symport
   H+ [extracellular space] + uracil [extracellular space] → H+ [cytosol] + uracil [cytosol]
   Genes: BCER98_RS12850

169. Uridine Transport in via Proton Symport Reversible
   H+ [extracellular space] + Uridine [extracellular space] ⇌ H+ [cytosol] + Uridine [cytosol]
   Genes: BCER98_RS18395 or BCER98_RS17940
   MetaNetX MNXR5310

170. L-valine reversible transport via proton symport
   H+ [extracellular space] + L-valine [extracellular space] ⇌ H+ [cytosol] + L-valine [cytosol]
   Genes: brnQ4 or brnQ2 or brnQ3 or brnQ6 or brnQ1
   MetaNetX MNXR5323

171. L-Valine Transport in via Sodium Symport
   Sodium [extracellular space] + L-valine [extracellular space] → Sodium [cytosol] + L-valine [cytosol]
   Genes: 315749.4.1192_27.peg or 315749.4.1590_27.peg or 315749.4.3307_27.peg
   MetaNetX MNXR105189

172. xanthine transport in via proton symport
   H+ [extracellular space] + Xanthine [extracellular space] → H+ [cytosol] + Xanthine [cytosol]
   Genes: 315749.4.1334.peg or 315749.4.3989.peg

173. zinc transport via ABC system, EC 3.6.3.5
   ATP [cytosol] + H2O [cytosol] + Zinc [extracellular space] → ADP [cytosol] + H+ [cytosol] + phosphate [cytosol] + Zinc [cytosol]
   Genes: BCER98_RS15180 and BCER98_RS07990 and BCER98_RS15175
   MetaNetX MNXR5385

174. Major Facilitator (Mfs) Tcdb:2.A.18.6.3
   L-glutamate [extracellular space] + Sodium [extracellular space] → L-glutamate [cytosol] + Sodium [cytosol]
   Genes: BCER98_RS06020 or BCER98_RS18960

175. Major Facilitator(MFS) TCDB:2.A.1.14.6
   Chloride [extracellular space] ⇌ Chloride [cytosol]
   MetaNetX MNXR1218

176. 7-Aminoclonazepam transport, reversible, hypothetical reaction
   7-Aminoclonazepam [extracellular space] ⇌ 7-Aminoclonazepam [cytosol]

177. 7-Amino Nitrozepam transport, reversible, hypothetical reaction
   7-Amino Nitrozepam [extracellular space] ⇌ 7-Amino Nitrozepam [cytosol]

178. Chloramphenicol transport, reversible, hypothetical reaction
   Chloramphenicol [extracellular space] ⇌ Chloramphenicol [cytosol]

179. Clonazepam transport, reversible, hypothetical reaction
   Clonazepam [extracellular space] ⇌ Clonazepam [cytosol]

180. Nitrosochloramphenicol transport, reversible, hypothetical reaction
   Nitrosochloramphenicol [extracellular space] ⇌ Nitrosochloramphenicol [cytosol]

181. Nitrazepam transport, reversible, hypothetical reaction
   Nitrazepam, Benzalin, Neozepam [extracellular space] ⇌ Nitrazepam, Benzalin, Neozepam [cytosol]

182. Copper transport via ABC system, EC 3.6.3.4
   ATP [cytosol] + Cu2+ [extracellular space] + H2O [cytosol] → ADP [cytosol] + Cu2+ [cytosol] + H+ [cytosol] + phosphate [cytosol]
   Genes: BCER98_RS02965 or BCER98_RS02290
   MetaNetX MNXR19990

183. Copper export via ATPase, EC 3.6.3, 3.6.3.4
   ATP [cytosol] + Cu2+ [cytosol] + H2O [cytosol] → ADP [cytosol] + Cu2+ [extracellular space] + H+ [cytosol] + phosphate [cytosol]
   Genes: BCER98_RS02290 or BCER98_RS02965
   MetaNetX MNXR19990

184. H+/K+ Gastric/Non-Gastric P-ATPase And ABC ATPase, EC 3.6.3.10, 3.6.3.12
   ATP [cytosol] + H2O [cytosol] + potassium [extracellular space] → ADP [cytosol] + H+ [extracellular space] + potassium [cytosol] + phosphate [cytosol]
   Genes: kdpB or kdpA or kdpC
   MetaNetX MNXR100657

185. potassium transport via uniport reversible (facilitated diffusion)
   potassium [extracellular space] ⇌ potassium [cytosol]
   MetaNetX MNXR3189

186. potassium proton antiporter irreversible
   H+ [extracellular space] + potassium [cytosol] → H+ [cytosol] + potassium [extracellular space]
   Genes: BCER98_RS05675 or BCER98_RS05635 or BCER98_RS13560

187. magnesium transport via ABC system, EC 3.6.3.2
   ATP [cytosol] + H2O [cytosol] + magnesium [extracellular space] → ADP [cytosol] + H+ [cytosol] + magnesium [cytosol] + phosphate [cytosol]
   MetaNetX MNXR3513

188. magnesium transport in/out via permease (no H+)
   magnesium [cytosol] ⇌ magnesium [extracellular space]
   Genes: (BCER98_RS08055 or BCER98_RS06990 or mgtE) or (corA or BCER98_RS08055 or corA)
   MetaNetX MNXR3516

189. D-ribose transport out via ABC system
   ATP [cytosol] + H2O [cytosol] + D-ribose [cytosol] → ADP [cytosol] + H+ [cytosol] + phosphate [cytosol] + D-ribose [extracellular space]
   Genes: BCER98_RS03170 and BCER98_RS03175 and rbsD and rbsB
   MetaNetX MNXR69860

190. D-ribose transport via ABC system, EC 3.6.3.17
   ATP [cytosol] + H2O [cytosol] + D-ribose [extracellular space] → ADP [cytosol] + H+ [cytosol] + phosphate [cytosol] + D-ribose [cytosol]
   Genes: rbsB and rbsD and BCER98_RS03175 and BCER98_RS03170
   MetaNetX MNXR69860

191. Succinate transport via diffusion
   Succinate [cytosol] ⇌ Succinate [extracellular space]

192. succinate transport via proton symport (2 H)
   2 H+ [extracellular space] + Succinate [extracellular space] → 2 H+ [cytosol] + Succinate [cytosol]
   Genes: BCER98_RS11420
   MetaNetX MNXR4947